Organism: Rhodanobacter glycinis. Proteins placed by automatic annotation (unreviewed entries).

Sub-pathway: phosphatidylglycerol from CDP-diacylglycerol
Step 2 of 2: phosphatidylglycerophosphatase (EC 3.1.3.27). Genes: SAMN05192579_103280 (A0A1I4A7N6), EAH88_09825 (A0A502C6V2)
  a 1,2-diacyl-sn-glycero-3-phospho-(1'-sn-glycero-3'-phosphate) + H2O = a 1,2-diacyl-sn-glycero-3-phospho-(1'-sn-glycerol) + phosphate [RHEA:33751]

Pathway: phosphatidylglycerol biosynthesis (phospholipid metabolism) in Rhodanobacter glycinis.
